Organism: Microcella alkaliphila JAM-AC0309, genome GCF_002355395.1 (Actinomycetota); 2 of 2 orthologous groups of one pathway present.

- AdhE, Succinate-semialdehyde dehydrogenase (COG1012; EC 1.2.1.16): CPY97_RS00520 (WP_161494029.1, 486 aa), CPY97_RS00850 (WP_096420003.1, 508 aa), CPY97_RS01240 (WP_096420130.1, 564 aa), CPY97_RS01435 (WP_173826849.1, 1177 aa), CPY97_RS04325 (WP_096420944.1, 495 aa), CPY97_RS04865 (WP_096421025.1, 486 aa), CPY97_RS06150 (WP_096421234.1, 456 aa), CPY97_RS08120 (WP_096421751.1, 507 aa), CPY97_RS08370 (WP_096421839.1, 287 aa), CPY97_RS08375 (WP_096421841.1, 511 aa), CPY97_RS08960 (WP_096422037.1, 479 aa), CPY97_RS10530 (WP_096422544.1, 487 aa), CPY97_RS12080 (WP_096423048.1, 497 aa), CPY97_RS12880 (WP_096423171.1, 481 aa)
  (1) succinate semialdehyde + NADP(+) + H2O = succinate + NADPH + 2 H(+). (2) succinate semialdehyde + NAD(+) + H2O = succinate + NADH + 2 H(+)
- PutA, Proline dehydrogenase (COG0506; EC 1.5.5.2): CPY97_RS01435 (WP_173826849.1, 1177 aa)
  L-proline + a quinone = (S)-1-pyrroline-5-carboxylate + a quinol + H(+)

Pathway or system: Proline degradation.
